# Photosynthesis > photophosphorylation > photosystem II > photosynthetic acclimation > non-photochemical quenching (NPQ) > qH-type antenna quenching > NPQ-regulatory lipocalin (LCNP)

Organism: Setaria italica
Source: MapMan bin assignment (PLAZA 5.0)

Genes assigned to this bin (1):
- Seita.7G245800

Identifier: 1.1.1.5.3.2.1
Parent bin: Photosynthesis > photophosphorylation > photosystem II > photosynthetic acclimation > non-photochemical quenching (NPQ) > qH-type antenna quenching
